Pathway: Biotin metabolism - Roseovarius phycicola
KEGG pathway rphc00780
Organism: Roseovarius phycicola (Prokaryotes > Bacteria > Alphaproteobacteria > Roseovarius)
Derived from the reference map by orthology, which does not show that the pathway is active here.
Only part of this genome's gene assignments is listed here.
Class: Metabolism > Metabolism of cofactors and vitamins

[Pimeloyl-ACP biosynthesis, BioC-BioH pathway, malonyl-ACP => pimeloyl-ACP (module M00572, partly present)]
(1) Malonyl-[acyl-carrier protein] => Malonyl-[acp] methyl ester. Reaction R09543.
(2) Malonyl-[acp] methyl ester => 3-Ketoglutaryl-[acp] methyl ester. Malonyl-[acp] methyl ester + Malonyl-[acyl-carrier protein] <=> 3-Ketoglutaryl-[acp] methyl ester + CO2 + Acyl-carrier protein (R10115, EC 2.3.1.179, 2.3.1.41). Catalysed by 3-oxoacyl-[acyl-carrier-protein] synthase I: fabB (RZ517_13215); 3-oxoacyl-[acyl-carrier-protein] synthase II: fabF (RZ517_08475).
(3) 3-Ketoglutaryl-[acp] methyl ester => 3-Hydroxyglutaryl-[acp] methyl ester. 3-Ketoglutaryl-[acp] methyl ester + NADPH + H+ <=> 3-Hydroxyglutaryl-[acp] methyl ester + NADP+ (R10116, EC 1.1.1.100). Catalysed by 3-oxoacyl-[acyl-carrier protein] reductase: RZ517_04195, fabG (RZ517_04770), RZ517_11985.
(4) 3-Hydroxyglutaryl-[acp] methyl ester => Enoylglutaryl-[acp] methyl ester. 3-Hydroxyglutaryl-[acp] methyl ester <=> Enoylglutaryl-[acp] methyl ester + H2O (R10117, EC 4.2.1.59). Catalysed by 3-hydroxyacyl-[acyl-carrier-protein] dehydratase: fabZ (RZ517_09940).
(5) Enoylglutaryl-[acp] methyl ester => Glutaryl-[acp] methyl ester. Enoylglutaryl-[acp] methyl ester + NADPH + H+ <=> Glutaryl-[acp] methyl ester + NADP+ (R10118, EC 1.3.1.10). Catalysed by enoyl-[acyl-carrier protein] reductase I: fabI (RZ517_11170), RZ517_13210.
(6) Glutaryl-[acp] methyl ester => 3-Ketopimeloyl-[acp] methyl ester. Glutaryl-[acp] methyl ester + Malonyl-[acyl-carrier protein] <=> 3-Ketopimeloyl-[acp] methyl ester + CO2 + Acyl-carrier protein (R10119, EC 2.3.1.179, 2.3.1.41). Catalysed by 3-oxoacyl-[acyl-carrier-protein] synthase I: fabB; 3-oxoacyl-[acyl-carrier-protein] synthase II: fabF.
(7) 3-Ketopimeloyl-[acp] methyl ester => 3-Hydroxypimeloyl-[acp] methyl ester. 3-Ketopimeloyl-[acp] methyl ester + NADPH + H+ <=> 3-Hydroxypimeloyl-[acp] methyl ester + NADP+ (R10120, EC 1.1.1.100). Catalysed by 3-oxoacyl-[acyl-carrier protein] reductase: RZ517_04195, fabG, RZ517_11985.
(8) 3-Hydroxypimeloyl-[acp] methyl ester => Enoylpimeloyl-[acp] methyl ester. 3-Hydroxypimeloyl-[acp] methyl ester <=> Enoylpimeloyl-[acp] methyl ester + H2O (R10121, EC 4.2.1.59). Catalysed by 3-hydroxyacyl-[acyl-carrier-protein] dehydratase: fabZ.
(9) Enoylpimeloyl-[acp] methyl ester => Pimeloyl-[acyl-carrier protein] methyl ester. Enoylpimeloyl-[acp] methyl ester + NADPH + H+ <=> Pimeloyl-[acyl-carrier protein] methyl ester + NADP+ (R10122, EC 1.3.1.10). Catalysed by enoyl-[acyl-carrier protein] reductase I: fabI, RZ517_13210.
(10) Pimeloyl-[acyl-carrier protein] methyl ester => Pimeloyl-[acyl-carrier protein]. Reaction R09725.

[Further reactions]
Biotin => Biotinyl-5'-AMP. ATP + Biotin <=> Diphosphate + Biotinyl-5'-AMP (R01074, EC 6.3.4.15). Catalysed by BirA family transcriptional regulator, biotin operon repressor / biotin---[acetyl-CoA-carboxylase] ligase: RZ517_12045.
Biotinyl-5'-AMP => Holo-[carboxylase]. Biotinyl-5'-AMP + Apo-[carboxylase] <=> AMP + Holo-[carboxylase] (R05145, EC 6.3.4.15). Catalysed by BirA family transcriptional regulator, biotin operon repressor / biotin---[acetyl-CoA-carboxylase] ligase: RZ517_12045.
